# RNA polymerase - Marinomonas rhizomae
KEGG pathway mrhi03020
Organism: Marinomonas rhizomae (Prokaryotes > Bacteria > other Gammaproteobacteria > Marinomonas)
Projected from a reference pathway through KEGG orthologs, so not all of it need apply to this organism.
Only part of this genome's gene assignments is listed here.
Class: Genetic Information Processing > Transcription

[Genes]
- rpoA (KDW99_19265): DNA-directed RNA polymerase subunit alpha [K03040; EC 2.7.7.6]
- rpoB (KDW99_19425): DNA-directed RNA polymerase subunit beta [K03043; EC 2.7.7.6]
- rpoC (KDW99_19420): DNA-directed RNA polymerase subunit beta' [K03046; EC 2.7.7.6]
- rpoZ (KDW99_19950): DNA-directed RNA polymerase subunit omega [K03060; EC 2.7.7.6]
